Organism: Trochodendron aralioides
Source: MapMan bin assignment (PLAZA 5.0)

Enzyme MurA (1):
TAR627G0720

Enzyme MurB (1):
TAR629G0699

MapMan bin: Cell cycle organisation > organelle division > plastid division > peptidoglycan system > UDP-N-acetylmuramic acid formation
Identifier: 13.6.1.8.1
Parent bin: Cell cycle organisation > organelle division > plastid division > peptidoglycan system
Child terms with annotated genes: Cell cycle organisation > organelle division > plastid division > peptidoglycan system > UDP-N-acetylmuramic acid formation > enzyme MurA (1); Cell cycle organisation > organelle division > plastid division > peptidoglycan system > UDP-N-acetylmuramic acid formation > enzyme MurB (1)
